A KEGG organism pathway
Organism: Pungitius pungitius (ninespine stickleback) (Eukaryotes > Animals > Fishes > other Teleostei)
Projected from a reference pathway through KEGG orthologs, so not all of it need apply to this organism.

Reaction sequence 1:
(1) Uracil <=> 5,6-Dihydrouracil. 5,6-Dihydrouracil + NADP+ <=> Uracil + NADPH + H+ (R00978, EC 1.3.1.2). Catalysed by dihydropyrimidine dehydrogenase (NADP+): dpydb (119209265).
(2) 5,6-Dihydrouracil <=> 3-Ureidopropionate. 5,6-Dihydrouracil + H2O <=> 3-Ureidopropionate (R02269, EC 3.5.2.2). Catalysed by dihydropyrimidinase: dpys (119197051).
(3) 3-Ureidopropionate <=> beta-Alanine. 3-Ureidopropionate + H2O <=> beta-Alanine + CO2 + Ammonia (R00905, EC 3.5.1.6). Catalysed by beta-ureidopropionase: upb1 (119225450).
(4) New starting compound: Thymine => (R)-5,6-Dihydrothymine. (R)-5,6-Dihydrothymine + NADP+ <=> Thymine + NADPH + H+ (R01415, EC 1.3.1.2). Catalysed by dihydropyrimidine dehydrogenase (NADP+): dpydb.
(5) (R)-5,6-Dihydrothymine => (R)-3-Ureidoisobutyrate. (R)-5,6-Dihydrothymine + H2O <=> (R)-3-Ureidoisobutyrate (R03055, EC 3.5.2.2). Catalysed by dihydropyrimidinase: dpys.
(6) (R)-3-Ureidoisobutyrate => (R)-3-Amino-2-methylpropanoate. (R)-3-Ureidoisobutyrate + H2O <=> (R)-3-Amino-2-methylpropanoate + CO2 + Ammonia (R04666, EC 3.5.1.6). Catalysed by beta-ureidopropionase: upb1.

Reaction sequence 2 (genes listed for only part of it):
(1) Propanoyl-CoA <=> Propenoyl-CoA. Electron-transferring flavoprotein + Propanoyl-CoA <=> Reduced electron-transferring flavoprotein + Propenoyl-CoA (R04432, EC 1.3.8.1). Catalysed by butyryl-CoA dehydrogenase: acads (119227043). Alternatively: Propanoyl-CoA + Oxygen <=> Propenoyl-CoA + Hydrogen peroxide (R12356, EC 1.3.3.6). Catalysed by acyl-CoA oxidase: acox1 (119217344), acox3 (119222684).
(2) Propenoyl-CoA <=> 3-Hydroxypropionyl-CoA. 3-Hydroxypropionyl-CoA <=> Propenoyl-CoA + H2O (R03045, EC 4.2.1.17). Catalysed by enoyl-CoA hydratase: echs1 (119214324); enoyl-CoA hydratase / 3-hydroxyacyl-CoA dehydrogenase / 3,2-trans-enoyl-CoA isomerase: ehhadh (119228649); enoyl-CoA hydratase / long-chain 3-hydroxyacyl-CoA dehydrogenase: hadhab (119227720).
(3) 3-Hydroxypropionyl-CoA <=> 3-Hydroxypropanoate. 3-Hydroxypropanoate + CoA <=> 3-Hydroxypropionyl-CoA + H2O (R03158, EC 3.1.2.4). Catalysed by 3-hydroxyisobutyryl-CoA hydrolase: hibch (119228651).
(4) 3-Hydroxypropanoate <=> 3-Oxopropanoate. Reaction R01608. No gene is listed for this step.
(5) 3-Oxopropanoate => Acetyl-CoA. 3-Oxopropanoate + CoA + NAD+ <=> Acetyl-CoA + CO2 + NADH + H+ (R00705, EC 1.2.1.18, 1.2.1.27). Catalysed by malonate-semialdehyde dehydrogenase (acetylating) / methylmalonate-semialdehyde dehydrogenase: aldh6a1 (119194565). Alternatively: 3-Oxopropanoate + CoA + NADP+ <=> Acetyl-CoA + CO2 + NADPH + H+ (R00706, EC 1.2.1.18). Catalysed by malonate-semialdehyde dehydrogenase (acetylating) / methylmalonate-semialdehyde dehydrogenase: aldh6a1.

Further reactions:
  beta-Alanine <=> 3-Oxopropanoate. beta-Alanine + 2-Oxoglutarate <=> 3-Oxopropanoate + L-Glutamate (R00908, EC 2.6.1.19). Catalysed by 4-aminobutyrate aminotransferase / (S)-3-amino-2-methylpropionate transaminase: abat (119220142).
  Carnosine => beta-Alanine + L-Histidine. Carnosine + H2O <=> beta-Alanine + L-Histidine (R01166, EC 3.4.13.18). Catalysed by cytosolic nonspecific dipeptidase: cndp2 (119219246).
  L-Aspartate => beta-Alanine. L-Aspartate <=> beta-Alanine + CO2 (R00489, EC 4.1.1.11, 4.1.1.15). Catalysed by glutamate decarboxylase: 119209172, 119228694; sulfinoalanine decarboxylase / aspartate 1-decarboxylase: csad (119223187).
  Malonyl-CoA => Acetyl-CoA. Malonyl-CoA <=> Acetyl-CoA + CO2 (R00233, EC 4.1.1.9). Catalysed by malonyl-CoA decarboxylase: mlycd (119195593).
  Spermine => Spermidine + 3-Aminopropanal. Spermine + Oxygen + H2O <=> Spermidine + 3-Aminopropanal + Hydrogen peroxide (R09076, EC 1.5.3.16). Catalysed by spermine oxidase: smox (119218349).
  3-Aminopropanal => beta-Alanine. 3-Aminopropanal + NAD+ + H2O <=> beta-Alanine + NADH + H+ (R00904, EC 1.2.1.3, 1.2.1.5). Catalysed by aldehyde dehydrogenase (NAD+): 119197682, aldh3a2b (119215523), 119218555, aldh16a1 (119220989), 119221571; aldehyde dehydrogenase (NAD(P)+): aldh3b1 (119220273), aldh3b4 (119225255); aldehyde dehydrogenase family 9 member A1: aldh9a1b (119209085), aldh9a1a.1 (119216616); aldehyde dehydrogenase family 7 member A1: aldh7a1 (119216332).
  4-Aminobutyraldehyde => 4-Aminobutanoate. 4-Aminobutyraldehyde + NAD+ + H2O <=> 4-Aminobutanoate + NADH + H+ (R02549, EC 1.2.1.3). Catalysed by aldehyde dehydrogenase (NAD+): 119197682, aldh3a2b, 119218555, aldh16a1, 119221571; aldehyde dehydrogenase family 9 member A1: aldh9a1b, aldh9a1a.1; aldehyde dehydrogenase family 7 member A1: aldh7a1.
  1,3-Diaminopropane => 3-Aminopropanal. 1,3-Diaminopropane + Oxygen + H2O <=> 3-Aminopropanal + Ammonia + Hydrogen peroxide (R03139, EC 1.4.3.21). Catalysed by primary-amine oxidase: aoc2 (119220250).

This pathway is beta-Alanine metabolism - Pungitius pungitius (ninespine stickleback).
KEGG pathway ppug00410
Class: Metabolism > Metabolism of other amino acids

Modules complete in this genome:
  Pyrimidine degradation, uracil => beta-alanine, thymine => 3-aminoisobutanoate (M00046)
